Tryptophan metabolism - Sinorhizobium sojae
KEGG pathway esj00380
Organism: Sinorhizobium sojae (Prokaryotes > Bacteria > Alphaproteobacteria > Sinorhizobium)
Derived from the reference map by orthology, which does not show that the pathway is active here.
Class: Metabolism > Amino acid metabolism

## Reactions
* 5-Hydroxy-L-tryptophan => Serotonin. 5-Hydroxy-L-tryptophan <=> Serotonin + CO2 (R02701, EC 4.1.1.28). Catalysed by aromatic-L-amino-acid/L-tryptophan decarboxylase: SJ05684_b51230.
* L-Tryptophan => Tryptamine. L-Tryptophan <=> Tryptamine + CO2 (R00685, EC 4.1.1.105, 4.1.1.28). Catalysed by aromatic-L-amino-acid/L-tryptophan decarboxylase: SJ05684_b51230.
* 3-Hydroxyanthranilate => Cinnavalininate. 2 3-Hydroxyanthranilate + 4 Oxygen <=> Cinnavalininate + 2 Superoxide + 2 Hydrogen peroxide + 2 H+ (R02670, EC 1.11.1.21). Catalysed by catalase-peroxidase: SJ05684_b45060.
* Indole-3-acetaldehyde => Indole-3-acetate. Indole-3-acetaldehyde + NAD+ + H2O <=> Indole-3-acetate + NADH + H+ (R02678, EC 1.2.1.3). Catalysed by aldehyde dehydrogenase (NAD+): SJ05684_b46980, SJ05684_b54640, SJ05684_c25990, SJ05684_b49400.
* 3-Indoleacetonitrile => (Indol-3-yl)acetamide. (Indol-3-yl)acetamide <=> 3-Indoleacetonitrile + H2O (R04020, EC 4.2.1.84). Catalysed by nitrile hydratase subunit alpha: SJ05684_c21880; nitrile hydratase subunit beta: SJ05684_c21870.
* 2-Oxoadipate => Glutaryl-CoA. 2-Oxoadipate + CoA + NAD+ <=> Glutaryl-CoA + CO2 + NADH + H+ (R01933, EC 1.2.1.-). Catalysed by dihydrolipoyl dehydrogenase: SJ05684_c12930, SJ05684_c29510, SJ05684_c31270; 2-oxoglutarate dehydrogenase E2 component (dihydrolipoamide succinyltransferase): SJ05684_b47260, SJ05684_c31310.
* Glutaryl-CoA => Crotonoyl-CoA. Glutaryl-CoA + Electron-transferring flavoprotein <=> Crotonoyl-CoA + Reduced electron-transferring flavoprotein + CO2 (R02488, EC 1.3.8.6). Catalysed by glutaryl-CoA dehydrogenase: SJ05684_b58320.
* Crotonoyl-CoA => (S)-3-Hydroxybutanoyl-CoA. (S)-3-Hydroxybutanoyl-CoA <=> Crotonoyl-CoA + H2O (R03026, EC 4.2.1.17). Catalysed by enoyl-CoA hydratase: SJ05684_c37040; 3-hydroxyacyl-CoA dehydrogenase / enoyl-CoA hydratase / 3-hydroxybutyryl-CoA epimerase: SJ05684_b46710, SJ05684_c01390.
* (S)-3-Hydroxybutanoyl-CoA => Acetoacetyl-CoA. (S)-3-Hydroxybutanoyl-CoA + NAD+ <=> Acetoacetyl-CoA + NADH + H+ (R01975, EC 1.1.1.35). Catalysed by 3-hydroxyacyl-CoA dehydrogenase / enoyl-CoA hydratase / 3-hydroxybutyryl-CoA epimerase: SJ05684_b46710, SJ05684_c01390.
* Acetoacetyl-CoA => Acetyl-CoA. 2 Acetyl-CoA <=> CoA + Acetoacetyl-CoA (R00238, EC 2.3.1.9). Catalysed by acetyl-CoA C-acetyltransferase: SJ05684_c04880, SJ05684_b46700, SJ05684_c01400, SJ05684_c32930, SJ05684_c29520.
* 5-Hydroxykynurenine => 5-Hydroxykynurenamine. 5-Hydroxykynurenamine + CO2 <=> 5-Hydroxykynurenine (R04909, EC 4.1.1.28). Catalysed by aromatic-L-amino-acid/L-tryptophan decarboxylase: SJ05684_b51230.
* 5-Hydroxyindoleacetaldehyde => 5-Hydroxyindoleacetate. 5-Hydroxyindoleacetaldehyde + NAD+ + H2O <=> 5-Hydroxyindoleacetate + H+ + NADH (R04903, EC 1.2.1.3). Catalysed by aldehyde dehydrogenase (NAD+): SJ05684_b46980, SJ05684_b54640, SJ05684_c25990, SJ05684_b49400.
